Coenzyme A biosynthesis in Bacteroides luti

Class: Cofactor biosynthesis. Proteins placed by automatic annotation (unreviewed entries).

Sub-pathway: CoA from (R)-pantothenate
Step 1 of 5: pantothenate kinase (EC 2.7.1.33). Genes: coaX (SAMN05444405_10728, A0A1M5AL22)
  (R)-pantothenate + ATP = (R)-4'-phosphopantothenate + ADP + H(+) [RHEA:16373]
Step 3 of 5: phosphopantothenoylcysteine decarboxylase (EC 4.1.1.36); phosphopantothenate--cysteine ligase (CTP) (EC 6.3.2.5). Genes: coaBC (SAMN05444405_102192, A0A1M4UXR7)
  N-[(R)-4-phosphopantothenoyl]-L-cysteine + H(+) = (R)-4'-phosphopantetheine + CO2 [RHEA:16793]
  (R)-4'-phosphopantothenate + L-cysteine + CTP = N-[(R)-4-phosphopantothenoyl]-L-cysteine + CMP + diphosphate + H(+) [RHEA:19397]
Step 4 of 5: pantetheine-phosphate adenylyltransferase (EC 2.7.7.3). Genes: coaD (SAMN05444405_10578, A0A1M4YU09)
  (R)-4'-phosphopantetheine + ATP + H(+) = 3'-dephospho-CoA + diphosphate [RHEA:19801]
Step 5 of 5: dephospho-CoA kinase (EC 2.7.1.24). Genes: coaE (SAMN05444405_107138, A0A1M5AYR8)
  3'-dephospho-CoA + ATP = ADP + CoA + H(+) [RHEA:18245]
